One subsystem of 512402.5 (emmamglass/ProbioticsAndWomensHealth), a genome-scale metabolic model of Mycobacterium heraklionense: 8 reactions and 12 genes.
The model file names no subsystems; reactions are grouped by the subsystem or pathway that their identifiers have in BiGG, VMH, KEGG or MetaCyc, so a group may be only a fragment of its pathway.
Gene identifiers with a prefix, such as xyl:ET495_09035, appear to be sequence matches in KEGG and can belong to other species.

1. Dttp:Alpha-D-Glucose-1-Phosphate Thymidylyltransferase, EC 2.7.7.24
   Glucose-1-phosphate + TTP ⇌ dTDPglucose + PPi  (cytosol)
   Genes: xyl:ET495_09035 or mmin:MMIN_20390

2. Dtdp-Glucose 4,6-Dehydratase, EC 4.2.1.46
   dTDPglucose → H2O + dTDP-4-oxo-6-deoxy-D-glucose  (cytosol)
   Genes: mhib:MHIB_25050 or mmin:MMIN_09890

3. dTDP-4-dehydro-6-deoxy-D-glucose 3,5-epimerase, EC 5.1.3.13
   dTDP-4-oxo-6-deoxy-D-glucose ⇌ dTDP-4-oxo-L-rhamnose  (cytosol)
   Genes: mhib:MHIB_26970

4. Dtdp-4-Dehydrorhamnose Reductase, EC 1.1.1.133
   NADPH + H+ + dTDP-4-oxo-L-rhamnose ⇌ dTDP-rhamnose + NADP  (cytosol)
   Genes: mmin:MMIN_07470

5. Hexokinase, EC 2.7.1.1, 2.7.1.2
   D-Glucose + ATP ⇌ ADP + H+ + D-glucose-6-phosphate  (cytosol)
   Genes: thep:DYI95_002285 or mhib:MHIB_01860

6. 1D-myo-inositol-3-phosphate lyase (isomerizing), EC 5.5.1.4
   6-O-phosphonato-alpha-D-glucopyranose → Inositol 3-phosphate  (cytosol)
   Genes: mhib:MHIB_35950

7. Myo-Inositol-1(Or 4)-Monophosphatase, EC 3.1.3.25
   Inositol 3-phosphate + H2O → Phosphate + L-Inositol  (cytosol)
   Genes: mhib:MHIB_16020 or mhib:MHIB_32860

8. ATP:streptomycin 6-phosphotransferase, EC 2.7.1.72
   Streptomycin + ATP ⇌ Streptomycin 6-phosphate + ADP + H+  (cytosol)
   Genes: fre:Franean1_3590

Genes: xyl:ET495_09035, mmin:MMIN_20390, mhib:MHIB_26970, mhib:MHIB_25050, mmin:MMIN_09890, thep:DYI95_002285, mhib:MHIB_01860, mmin:MMIN_07470, mhib:MHIB_16020, mhib:MHIB_32860, mhib:MHIB_35950, fre:Franean1_3590

Subsystem: Streptomycin biosynthesis